KBase model GCF_000023725.1: Arginine and proline metabolism
Organism: Flavobacteriaceae bacterium 3519-10
15 reactions and 11 genes.
The model file names no subsystems; reactions are grouped by the subsystem or pathway that their identifiers have in BiGG, VMH, KEGG or MetaCyc, so a group may be only a fragment of its pathway.

reaction | equation | compartment | EC | gene rule | PMID
rxn01637_c0: N2-Acetyl-L-ornithine:2-oxoglutarate aminotransferase | 2-Oxoglutarate + N-Acetylornithine <-> L-Glutamate + 2-Acetamido-5-oxopentanoate | cytosol | 2.6.1.11 | FIC_RS04360 | -
rxn00467_c0: L-Ornithine:2-oxo-acid aminotransferase | 2-Oxoglutarate + Ornithine <-> L-Glutamate + L-Glutamate5-semialdehyde | cytosol | 2.6.1.13 | FIC_RS10640 | -
rxn02374_c0: L-glutamate 5-semialdehyde dehydratase (spontaneous) | L-Glutamate5-semialdehyde <-> H2O + H+ + 1-Pyrroline-5-carboxylate | cytosol | - | - | -
rxn00929_c0: L-Proline:NAD+ 5-oxidoreductase | NADH + 2 H+ + 1-Pyrroline-5-carboxylate -> NAD + L-Proline | cytosol | 1.5.1.2 | - | -
rxn00183_c0: L-Glutamate 5-semialdehyde:NAD+ oxidoreductase | H2O + NAD + L-Glutamate5-semialdehyde -> NADH + L-Glutamate + 2 H+ | cytosol | 1.2.1.88, 1.5.1.12 | FIC_RS11795 | -
rxn00405_c0: L-arginine carboxy-lyase (agmatine-forming) | L-Arginine + H+ -> CO2 + Agmatine | cytosol | 4.1.1.19 | FIC_RS11200 | -
rxn00858_c0: Agmatine amidinohydrolase | H2O + Agmatine -> Urea + Putrescine | cytosol | 3.5.3.11 | FIC_RS11180 | -
rxn01917_c0: ATP:N-acetyl-L-glutamate 5-phosphotransferase | ATP + N-Acetyl-L-glutamate <-> ADP + n-acetylglutamyl-phosphate | cytosol | 2.7.2.8 | FIC_RS04370 | -
rxn02465_c0: N-acetyl-L-glutamate-5-semialdehyde:NADP+ 5-oxidoreductase (phosphrylating) | NADPH + H+ + n-acetylglutamyl-phosphate -> NADP + Phosphate + 2-Acetamido-5-oxopentanoate | cytosol | 1.2.1.38 | FIC_RS04355 | -
rxn00469_c0: N2-Acetyl-L-ornithine amidohydrolase | H2O + N-Acetylornithine <-> Acetate + Ornithine | cytosol | 3.5.1.14, 3.5.1.16 | FIC_RS04375 | -
rxn01019_c0: Carbamoyl-phosphate:L-ornithine carbamoyltransferase | Ornithine + Carbamoylphosphate -> Phosphate + H+ + Citrulline | cytosol | 2.1.3.3 | FIC_RS04365 | -
rxn00470_c0: L-ornithine carboxy-lyase (putrescine-forming) | Ornithine + H+ -> CO2 + Putrescine | cytosol | 4.1.1.17 | - | -
rxn01459_c0: 4-Aminobutyraldehyde:NAD+ oxidoreductase | H2O + NADP + 4-Aminobutanal -> NADPH + 2 H+ + GABA | cytosol | 1.2.1.3 | FIC_RS03915 and FIC_RS09070 | -
rxn01851_c0: 4-aminobutanal:NAD+ 1-oxidoreductase | H2O + NAD + 4-Aminobutanal <-> NADH + 2 H+ + GABA | cytosol | 1.2.1.-, 1.2.1.19, 1.2.1.3 | FIC_RS03915 and FIC_RS09070 | -
rxn01401_c0: Spermidine:(acceptor) oxidoreductase | H2O2 + 4-Aminobutanal + 1,3-Propanediamine -> H2O + O2 + Spermidine | cytosol | 1.5.3.14, 1.5.99.6 | - | -

Genes: FIC_RS04360, FIC_RS11200, FIC_RS04370, FIC_RS04375, FIC_RS11180, FIC_RS03915, FIC_RS09070, FIC_RS10640, FIC_RS04355, FIC_RS11795, FIC_RS04365